LPS core biosynthesis in Salmonella enterica subsp. enterica serovar Typhi

Class: Bacterial outer membrane biogenesis. Proteins placed by automatic annotation (unreviewed entries).

Member: lipid IVA 3-deoxy-D-manno-octulosonic acid transferase (EC 2.4.99.12); (Kdo)-lipid IVA 3-deoxy-D-manno-octulosonic acid transferase (EC 2.4.99.13). Genes: kdtA (t3794, Q8Z2H0)
  lipid IVA (E. coli) + CMP-3-deoxy-beta-D-manno-octulosonate = alpha-Kdo-(2->6)-lipid IVA (E. coli) + CMP + H(+) [RHEA:28066]
  alpha-Kdo-(2->6)-lipid IVA (E. coli) + CMP-3-deoxy-beta-D-manno-octulosonate = alpha-Kdo-(2->4)-alpha-Kdo-(2->6)-lipid IVA (E. coli) + CMP + H(+) [RHEA:28062]
Other members. Genes: waaP (t3797, Q8Z2G7)
